Polypeptide chain elongation in Raineyella fluvialis

Class: Protein biosynthesis. Proteins placed by automatic annotation (unreviewed entries).

Other members. Genes: efp (Rai3103_13695, A0A5Q2FCN2)
